Phenylalanine metabolism - Phocaeicola dorei HS1_L_1_B_010
KEGG pathway bdo00360
Organism: Phocaeicola dorei HS1_L_1_B_010 (Prokaryotes > Bacteria > Bacteroidota > Phocaeicola)
Derived from the reference map by orthology, which does not show that the pathway is active here.
Class: Metabolism > Amino acid metabolism

## Reactions
* 4-Hydroxy-2-oxopentanoate => Acetaldehyde. Acetaldehyde + Pyruvate <=> 4-Hydroxy-2-oxopentanoate (R00750, EC 4.1.3.39). Catalysed by 4-hydroxy 2-oxovalerate aldolase: EL88_13300.
* Phenylacetic acid => Phenylacetyl-CoA. ATP + Phenylacetic acid + CoA <=> AMP + Diphosphate + Phenylacetyl-CoA (R02539, EC 6.2.1.30). Catalysed by phenylacetate-CoA ligase: EL88_04480, EL88_24315.
* Phenylacetyl-CoA => Phenylacetic acid. Phenylacetyl-CoA + H2O <=> Phenylacetic acid + CoA (R09840, EC 3.1.2.-). Catalysed by acyl-CoA thioesterase: EL88_21040.
* Phenylpyruvate <=> L-Phenylalanine. L-Phenylalanine + 2-Oxoglutarate <=> Phenylpyruvate + L-Glutamate (R00694, EC 2.6.1.1, 2.6.1.9). Catalysed by aspartate aminotransferase: EL88_12960, EL88_16805; histidinol-phosphate aminotransferase: EL88_04880.
